External stimuli response > pathogen > effector-triggered immunity (ETI) network > regulatory protein (NDR1)
Solanum lycopersicum, MapMan bin assignment (MapMan store resource 539)

Identifier: 26.9.2.3
Parent bin: External stimuli response > pathogen > effector-triggered immunity (ETI) network

Genes assigned to this bin (2):
- LOC101251120 (protein NDR1-like)
- Solyc12g005230
